One subsystem of AGORA2 Paeniclostridium sordellii R32462, a genome-scale metabolic model of Paeniclostridium sordellii R32462, version 2.01: 11 reactions and 9 genes.
Reactions are grouped by the subsystem they have in other AGORA2 strains.

1. adenylsuccinate lyase, EC 4.3.2.2
   N6-(1,2-Dicarboxyethyl)-AMP <=> AMP + Fumarate  (cytoplasm)
   Genes: Paeniclostridium_sordellii_R32462__.RAST.CDS.1911

2. adenylosuccinate lyase, EC 4.3.2.2
   (S)-2-[5-Amino-1-(5-phospho-D-ribosyl)imidazole-4-carboxamido]succinate <=> 5-Amino-1-(5-Phospho-D-ribosyl)imidazole-4-carboxamide + Fumarate  (cytoplasm)
   Genes: Paeniclostridium_sordellii_R32462__.RAST.CDS.1911

3. Phosphoribosylaminoimidazolecarboxamide Formyltransferase, EC 2.1.2.3
   10-Formyltetrahydrofolate + 5-Amino-1-(5-Phospho-D-ribosyl)imidazole-4-carboxamide <=> 5-Formamido-1-(5-phospho-D-ribosyl)imidazole-4-carboxamide + 5,6,7,8-Tetrahydrofolate  (cytoplasm)
   Genes: Paeniclostridium_sordellii_R32462__.RAST.CDS.3047 and Paeniclostridium_sordellii_R32462__.RAST.CDS.3047

4. IMP Cyclohydrolase, EC 2.1.2.3, 3.5.4.10
   H2O + IMP <=> 5-Formamido-1-(5-phospho-D-ribosyl)imidazole-4-carboxamide  (cytoplasm)
   Genes: Paeniclostridium_sordellii_R32462__.RAST.CDS.3047 and Paeniclostridium_sordellii_R32462__.RAST.CDS.3047

5. Glutamine Phosphoribosyldiphosphate Amidotransferase, EC 2.4.2.14
   L-glutamine + H2O + 5-Phospho-alpha-D-ribose 1-diphosphate => L-glutamate + Diphosphate + 5-Phospho-beta-D-ribosylamine  (cytoplasm)
   Genes: Paeniclostridium_sordellii_R32462__.RAST.CDS.3050

6. phosphoribosylglycinamide synthetase, EC 6.3.4.13
   ATP + Glycine + 5-Phospho-beta-D-ribosylamine => ADP + N1-(5-Phospho-D-ribosyl)glycinamide + H+ + phosphate  (cytoplasm)
   Genes: Paeniclostridium_sordellii_R32462__.RAST.CDS.3046

7. phosphoribosylglycinamide formyltransferase, irreversible, EC 2.1.2.2
   10-Formyltetrahydrofolate + N1-(5-Phospho-D-ribosyl)glycinamide => N2-Formyl-N1-(5-phospho-D-ribosyl)glycinamide + H+ + 5,6,7,8-Tetrahydrofolate  (cytoplasm)
   Genes: Paeniclostridium_sordellii_R32462__.RAST.CDS.3048

8. Phosphoribosylformylglycinamidine Synthase, EC 6.3.5.3
   ATP + N2-Formyl-N1-(5-phospho-D-ribosyl)glycinamide + L-glutamine + H2O => ADP + 2-(Formamido)-N1-(5-phospho-D-ribosyl)acetamidine + L-glutamate + H+ + phosphate  (cytoplasm)
   Genes: Paeniclostridium_sordellii_R32462__.RAST.CDS.3045 and Paeniclostridium_sordellii_R32462__.RAST.CDS.3045 and unknown gene

9. phosphoribosylaminoimidazole synthase, EC 6.3.3.1
   ATP + 2-(Formamido)-N1-(5-phospho-D-ribosyl)acetamidine => ADP + 5-amino-1-(5-phospho-D-ribosyl)imidazole + 2 H+ + phosphate  (cytoplasm)
   Genes: Paeniclostridium_sordellii_R32462__.RAST.CDS.3049

10. Phosphoribosylaminoimidazole carboxylase, EC 4.1.1.21
   5-amino-1-(5-phospho-D-ribosyl)imidazole + ATP + Bicarbonate => 5-amino-1-(5-phospho-D-ribosyl)imidazole-4-carboxylate + ADP + H+ + phosphate  (cytoplasm)
   Genes: Paeniclostridium_sordellii_R32462__.RAST.CDS.3052 and unknown gene

11. phosphoribosylaminoimidazolesuccinocarboxamide synthase, EC 6.3.2.6
   5-amino-1-(5-phospho-D-ribosyl)imidazole-4-carboxylate + L-aspartate + ATP => (S)-2-[5-Amino-1-(5-phospho-D-ribosyl)imidazole-4-carboxamido]succinate + ADP + H+ + phosphate  (cytoplasm)
   Genes: Paeniclostridium_sordellii_R32462__.RAST.CDS.3051

Genes: Paeniclostridium_sordellii_R32462__.RAST.CDS.1911, Paeniclostridium_sordellii_R32462__.RAST.CDS.3047, Paeniclostridium_sordellii_R32462__.RAST.CDS.3052, Paeniclostridium_sordellii_R32462__.RAST.CDS.3048, Paeniclostridium_sordellii_R32462__.RAST.CDS.3050, Paeniclostridium_sordellii_R32462__.RAST.CDS.3046, Paeniclostridium_sordellii_R32462__.RAST.CDS.3049, Paeniclostridium_sordellii_R32462__.RAST.CDS.3051, Paeniclostridium_sordellii_R32462__.RAST.CDS.3045

Subsystem: Purine synthesis